NAD(+) biosynthesis in Prevotella dentalis DSM 3688

Class: Cofactor biosynthesis. Proteins placed by automatic annotation (unreviewed entries).

Sub-pathway: nicotinate D-ribonucleotide from nicotinate
Step 1 of 1: nicotinate phosphoribosyltransferase (EC 6.3.4.21). Genes: Prede_0036 (F9D3J3)
  5-phospho-alpha-D-ribose 1-diphosphate + nicotinate + ATP + H2O = nicotinate beta-D-ribonucleotide + ADP + phosphate + diphosphate [RHEA:36163]

Sub-pathway: deamido-NAD(+) from nicotinate D-ribonucleotide
Step 1 of 1: nicotinate-nucleotide adenylyltransferase (EC 2.7.7.18). Genes: nadD (Prede_1177, F9D288)
  nicotinate beta-D-ribonucleotide + ATP + H(+) = deamido-NAD(+) + diphosphate [RHEA:22860]

Sub-pathway: NAD(+) from deamido-NAD(+) (L-Gln route)
Step 1 of 1: NAD(+) synthase (glutamine-hydrolyzing) (EC 6.3.5.1). Genes: nadE (Prede_2320, F9D6M5)
  deamido-NAD(+) + L-glutamine + ATP + H2O = L-glutamate + AMP + diphosphate + NAD(+) + H(+) [RHEA:24384]
